Pyridoxal 5'-phosphate salvage in Hymenobacter actinosclerus

Class: Cofactor metabolism. Proteins placed by automatic annotation (unreviewed entries).

Sub-pathway: pyridoxal 5'-phosphate from pyridoxine 5'-phosphate
Step 1 of 1: pyridoxal 5'-phosphate synthase (EC 1.4.3.5). Genes: pdxH (SAMN04487998_1637, A0A1I0DZR3)
  pyridoxine 5'-phosphate + O2 = pyridoxal 5'-phosphate + H2O2 [RHEA:15149]
  pyridoxamine 5'-phosphate + O2 + H2O = pyridoxal 5'-phosphate + H2O2 + NH4(+) [RHEA:15817]
